# Chromatin organisation > post-translational histone modification > histone deacetylation > HD2 histone deacetylase

Organism: Daucus carota
Source: MapMan bin assignment (PLAZA 5.0)

Genes assigned to this bin (4):
DCAR_015480, DCAR_018742, DCAR_020779, DCAR_012775

Identifier: 12.3.2.2
Parent bin: Chromatin organisation > post-translational histone modification > histone deacetylation
